L-isoleucine biosynthesis in Eubacterium barkeri

Class: Amino-acid biosynthesis. Proteins placed by automatic annotation (unreviewed entries).

Sub-pathway: 2-oxobutanoate from L-threonine
Step 1 of 1: threonine ammonia-lyase (EC 4.3.1.19). Genes: SAMN04488579_12913 (A0A1H3JFS6)
  L-threonine = 2-oxobutanoate + NH4(+) [RHEA:22108]

Sub-pathway: 2-oxobutanoate from pyruvate
Step 1 of 3: (R)-citramalate synthase (EC 2.3.3.21). Genes: SAMN04488579_12239 (A0A1H3IE32)
  pyruvate + acetyl-CoA + H2O = (3R)-citramalate + CoA + H(+) [RHEA:19045]

Sub-pathway: L-isoleucine from 2-oxobutanoate
Step 1 of 4: acetolactate synthase (EC 2.2.1.6). Genes: SAMN04488579_12234 (A0A1H3ICX2), SAMN04488579_1263 (A0A1H3IYB4), SAMN04488579_1264 (A0A1H3IYU9)
  2 pyruvate + H(+) = (2S)-2-acetolactate + CO2 [RHEA:25249]
Step 2 of 4: ketol-acid reductoisomerase (NADP(+)) (EC 1.1.1.86); ketol-acid reductoisomerase [NAD(P)(+)] (EC 1.1.1.383). Genes: ilvC (SAMN04488579_12240, A0A1H3IDD4)
  (2R)-2,3-dihydroxy-3-methylbutanoate + NADP(+) = (2S)-2-acetolactate + NADPH + H(+) [RHEA:22068]
  (2R,3R)-2,3-dihydroxy-3-methylpentanoate + NADP(+) = (S)-2-ethyl-2-hydroxy-3-oxobutanoate + NADPH + H(+) [RHEA:13493]
Step 3 of 4: dihydroxy-acid dehydratase (EC 4.2.1.9). Genes: ilvD (SAMN04488579_12235, A0A1H3IDG5)
  (2R)-2,3-dihydroxy-3-methylbutanoate = 3-methyl-2-oxobutanoate + H2O [RHEA:24809]
  (2R,3R)-2,3-dihydroxy-3-methylpentanoate = (S)-3-methyl-2-oxopentanoate + H2O [RHEA:27694]
Step 4 of 4: branched-chain-amino-acid transaminase (EC 2.6.1.42). Genes: SAMN04488579_13812 (A0A1H3K4G7)
  L-valine + 2-oxoglutarate = 3-methyl-2-oxobutanoate + L-glutamate [RHEA:24813]
  L-leucine + 2-oxoglutarate = 4-methyl-2-oxopentanoate + L-glutamate [RHEA:18321]
  L-isoleucine + 2-oxoglutarate = (S)-3-methyl-2-oxopentanoate + L-glutamate [RHEA:24801]
